Lateral root initiation

Organism: Marchantia polymorpha
Source: Plant Reactome R-MPO-9030557; GO: lateral root development (GO:0048527)

Inferred computationally, by protein orthology, from the curated rice pathway; names of forms and residue numbers follow that pathway's proteins.

Part of: Lateral root development

Steps:

(1) Ubiquitination and degradation of cis-trans OsIAA11 conformer
Inputs: TIR1:IAA:cis-trans OsIAA11
Compartment: nucleoplasm
Where:
  TIR1:IAA:cis-trans OsIAA11 = complex of Mp6g02750, Ghost homologue of OsIAA11, IAA
  IAA = indole-3-acetic acid

Participating genes (1): Mp6g02750